L-alanine degradation II (to D-lactate)

Organism: Daucus carota subsp. Sativus
Source: CarrotCyc enzyme list, placed on PMN pathways by enzyme name (computationally predicted pathway/genome database)

Identifier: ALACAT2-PWY
Pathway class: L-alanine Degradation
Evidence in the reference record: computational

Summary (from the reference record of this pathway):
Summary from MetaCyc: Some anaerobic bacteria can ferment amino acids. [Clostridium] propionicum can ferment L-alanine as shown in this pathway and the associated pathway link. The amino group of L-alanine is transferred to 2-oxoglutarate, resulting in the formation of pyruvate and L-glutamate. 2-oxoglutarate is regenerated by NAD-dependent glutamate dehydrogenase, producing ammonia. pyruvate is reduced to (R)-lactate ((R)-lactate), which is subsequently reduced to propanoate. Pyruvate can also be oxidized to acetate and CO2 [PMID 6586495, 12603323, 11784332]. For information about the full pathway, see L-alanine fermentation to propanoate and acetate.

Steps:
1. L-alanine + 2-oxoglutarate <=> pyruvate + L-glutamate (EC 2.6.1.2; ALANINE-AMINOTRANSFERASE-RXN)
   no enzyme is linked to this step in the database
2. L-glutamate + H2O + NAD+ => 2-oxoglutarate + ammonium + NADH + H+ (EC 1.4.1.2; GLUTAMATE-DEHYDROGENASE-RXN)
   enzyme: NAD-dependent glutamate dehydrogenase, encoded by DCAR_018071, DCAR_020164, DCAR_017522
3. pyruvate + NADH + H+ <=> (R)-lactate + NAD+ (EC 1.1.1.28; DLACTDEHYDROGNAD-RXN)
   no enzyme is linked to this step in the database
   follows step 1

Genes (3): DCAR_018071, DCAR_020164, DCAR_017522
